A KEGG organism pathway
Organism: Roseimaritima multifibrata (Prokaryotes > Bacteria > Planctomycetota > Roseimaritima)
Genes are placed on KEGG's reference pathway by orthology. The organism may not use every step.

[Reaction sequence 1 (genes listed for only part of it)]
1) Geranylgeranyl diphosphate => Prephytoene diphosphate. 2 Geranylgeranyl diphosphate <=> Diphosphate + Prephytoene diphosphate (R02065, EC 2.5.1.32). Catalysed by 15-cis-phytoene synthase: crtB_2 (FF011L_49490).
2) Prephytoene diphosphate => 15-cis-Phytoene. Prephytoene diphosphate <=> Diphosphate + 15-cis-Phytoene (R04218, EC 2.5.1.32). Catalysed by 15-cis-phytoene synthase: crtB_2.
3) 15-cis-Phytoene => 15,9'-dicis-Phytofluene. Reaction R09653. No gene is listed for this step.
4) 15,9'-dicis-Phytofluene => 9,15,9'-tricis-zeta-Carotene. Reaction R09654. No gene is listed for this step.
5) 9,15,9'-tricis-zeta-Carotene => 9,9'-dicis-zeta-Carotene. Reaction R09655. No gene is listed for this step.
6) 9,9'-dicis-zeta-Carotene => 7,9,9'-tricis-Neurosporene. Reaction R09656. No gene is listed for this step.
7) 7,9,9'-tricis-Neurosporene => 7,9,7',9'-tetracis-Lycopene. Reaction R09658. No gene is listed for this step.
8) 7,9,7',9'-tetracis-Lycopene => Lycopene. Reaction R07512. No gene is listed for this step.
9) From the product of step 2: 15-cis-Phytoene => all-trans-Phytofluene. 15-cis-Phytoene + Acceptor <=> all-trans-Phytofluene + Reduced acceptor (R09692, EC 1.3.99.28, 1.3.99.29, 1.3.99.31). Catalysed by phytoene desaturase: carC (FF011L_19560).
10) all-trans-Phytofluene => all-trans-zeta-Carotene. all-trans-Phytofluene + Acceptor <=> all-trans-zeta-Carotene + Reduced acceptor (R04787, EC 1.3.99.28, 1.3.99.29, 1.3.99.31). Catalysed by phytoene desaturase: carC.
11) all-trans-zeta-Carotene => all-trans-Neurosporene. all-trans-zeta-Carotene + Reduced acceptor + Oxygen <=> all-trans-Neurosporene + 2 H2O + Acceptor (R04798, EC 1.3.99.26, 1.3.99.28, 1.3.99.31). Catalysed by phytoene desaturase: carC.
12) all-trans-Neurosporene => Lycopene. all-trans-Neurosporene + Reduced acceptor + Oxygen <=> Lycopene + Acceptor + 2 H2O (R04800, EC 1.3.99.26, 1.3.99.31). Catalysed by phytoene desaturase: carC.

[Further reactions]
- 4,4'-Diaponeurosporen-4-al => 4,4'-Diaponeurosporenic acid. 4,4'-Diaponeurosporen-4-al + Reduced acceptor + Oxygen <=> 4,4'-Diaponeurosporenic acid + Acceptor + H2O (R09728, EC 1.2.99.-). Catalysed by diapolycopene oxygenase: crtP (FF011L_10680).
- Prephytoene diphosphate => 15-cis-Phytoene. Prephytoene diphosphate <=> all-trans-Phytoene + Diphosphate (R07270, EC 2.5.1.32). Catalysed by 15-cis-phytoene synthase: crtB_2.
- 4,4'-Diaponeurosporene => 4,4'-Diaponeurosporenic acid. 4,4'-Diaponeurosporene + 3 Reduced acceptor + 3 Oxygen <=> 4,4'-Diaponeurosporenic acid + 3 Acceptor + 4 H2O (R07654). Catalysed by diapolycopene oxygenase: crtP.
- 4,4'-Diapolycopene => 4,4'-Diapolycopenedial. 4,4'-Diapolycopene + 4 Reduced acceptor + 4 Oxygen <=> 4,4'-Diapolycopenedial + 4 Acceptor + 6 H2O (R09671, EC 1.14.99.44). Catalysed by diapolycopene oxygenase: crtP.
- Zeaxanthin => Zeaxanthin diglucoside. Zeaxanthin + 2 UDP-glucose <=> Zeaxanthin diglucoside + 2 UDP (R07574, EC 2.4.1.276). Catalysed by zeaxanthin glucosyltransferase: FF011L_07120.

The pathway described above: Carotenoid biosynthesis - Roseimaritima multifibrata
KEGG pathway rml00906
Class: Metabolism > Metabolism of terpenoids and polyketides

[Modules complete in this genome]
- Lycopene biosynthesis, geranylgeranyl-PP => lycopene (M00097)
